Histidine metabolism in Microbulbifer aggregans
Subsystem of 1769779.3 (emmamglass/ProbioticsAndWomensHealth), a genome-scale metabolic model of Microbulbifer aggregans. It holds 18 reactions and 31 genes.
The model file names no subsystems; reactions are grouped by the subsystem or pathway that their identifiers have in BiGG, VMH, KEGG or MetaCyc, so a group may be only a fragment of its pathway.
Gene identifiers with a prefix, such as phar:NCTC13077_00288, appear to be sequence matches in KEGG and can belong to other species.

- 4-Imidazolone-5-propanoate + H2O => N-Formimino-L-glutamate in the cytosol. 4-imidazolone-5-propanoate amidohydrolase (EC 3.5.2.7), encoded by phar:NCTC13077_00288 or lgt:E4T54_10660 or aber:BSR55_07365 or micc:AUP74_00623 or hye:AM218_04160 or tde:TDE0047 or agc:BSY240_2757.
- H2O + N-Formimino-L-glutamate <=> N-Formyl-L-glutamate + NH3 in the cytosol. N-Formimino-L-glutamate iminohydrolase (EC 3.5.3.13), encoded by mno:Mnod_1040.
- N-Formyl-L-glutamate + H2O <=> L-Glutamate + Formate in the cytosol. N-Formyl-L-glutamate amidohydrolase (EC 3.5.1.68), no gene assigned.
- imidazole acetol-phosphate + L-Glutamate <=> L-histidinol-phosphate + 2-Oxoglutarate in the cytosol. 5-Amino-2-oxopentanoate:2-oxoglutarate aminotransferase (EC 2.6.1.9), encoded by micc:AUP74_00292.
- L-Glutamate + Formamide => N-Formimino-L-glutamate + H2O in the cytosol. N-Formimino-L-glutamate formiminohydrolase (EC 3.5.3.8), encoded by micc:AUP74_00622.
- Imidazole acetaldehyde + H2O + NAD <=> 4-Imidazoleacetate + NADH + 2 H+ in the cytosol. Imidazole acetaldehyde:NAD+ oxidoreductase (EC 1.2.1.3), encoded by sld:T261_0279 or micc:AUP74_03191 or micc:AUP74_00937 or micc:AUP74_01927.
- 3-Methylhistamine + H2O + O2 => Methylimidazoleacetaldehyde + NH3 + H2O2 in the cytosol. N-Methylhistamine:Oxygen Oxidoreductase (Deaminating) (Copper-Containing) (EC 1.4.3.4), encoded by micc:AUP74_00316 or micc:AUP74_02000.
- ATP + PRPP => PPi + H+ + Phosphoribosyl-ATP in the cytosol. Phosphoribosyladenosine Triphosphate:Pyrophosphate Phosphoribosyltransferase (EC 2.4.2.17), encoded by micc:AUP74_03403 or micc:AUP74_01183.
- Phosphoribosyl-ATP + H2O => Phosphoribosyl-AMP + PPi + 2 H+ in the cytosol. Phosphoribosyl-Atp Pyrophosphatase (EC 3.6.1.31), encoded by vff:VITFI_CDS0187 or micc:AUP74_00758.
- H2O + Phosphoribosyl-AMP <=> phosphoribosylformiminoaicar-phosphate in the cytosol. 1-(5-phospho-D-ribosyl)-AMP 1,6-hydrolase (EC 3.5.4.19), encoded by vff:VITFI_CDS0187 or micc:AUP74_00759.
- phosphoribosylformiminoaicar-phosphate <=> phosphoribulosylformimino-AICAR-phosphate in the cytosol. 1-(5-Phosphoribosyl)-5-[(5-Phosphoribosylamino)Methylideneamino]Imidazole-4-Carboxamide Ketol-Isomerase (EC 5.3.1.16), encoded by micc:AUP74_00654.
- phosphoribulosylformimino-AICAR-phosphate + L-Glutamine => D-erythro-imidazol-glycerol-phosphate + AICAR + L-Glutamate + H+ in the cytosol. GLUTAMIDOTRANS-RXN (EC 2.4.2.-, 4.1.3.-, 4.3.2.10), encoded by micc:AUP74_00653 or micc:AUP74_00655 or rsy:RSUY_05230.
- D-erythro-imidazol-glycerol-phosphate => H2O + imidazole acetol-phosphate in the cytosol. D-erythro-1-(Imidazol-4-yl)glycerol 3-phosphate hydro-lyase (EC 4.2.1.19), encoded by micc:AUP74_00656.
- L-Histidinol + NAD <=> NADH + H+ + L-Histidinal in the cytosol. Histidinol dehydrogenase (EC 1.1.1.23), encoded by micc:AUP74_03402.
- L-Histidinal + H2O + NAD <=> NADH + 2 H+ + L-Histidine in the cytosol. Histidinal dehydrogenase (EC 1.1.1.23), encoded by micc:AUP74_03402.
- L-Histidine + 3 S-Adenosyl-L-methionine <=> Hercynine + 3 S-Adenosyl-homocysteine + 3 H+ in the cytosol. S-adenosyl-L-methionine:L-histidine Nalpha-methyltransferase (EC 2.1.1.44), encoded by scl:sce7073 or bmul:NP80_157.
- L-Histidine => Urocanate + NH3 in the cytosol. L-Histidine Ammonia-Lyase (Urocanate-Forming) (EC 4.3.1.3), encoded by micc:AUP74_00626.
- 4-Imidazolone-5-propanoate <=> H2O + Urocanate in the cytosol. 4,5-Dihydro-4-oxo-5-imidazolepropanoate hydro-lyase (EC 4.2.1.49), encoded by micc:AUP74_00625.